EMBL GEMs Citreimonas salinaria DSM 26880: Glyoxylate Metabolism
Organism: Citreimonas salinaria DSM 26880
3 reactions and 3 genes.
The model file names no subsystems; reactions are grouped by the subsystem or pathway that their identifiers have in BiGG, VMH, KEGG or MetaCyc, so a group may be only a fragment of its pathway.

1. Glyoxalate carboligase, EC 4.1.1.47
   2 Glyoxylate + H+ → 2-Hydroxy-3-oxopropanoate + CO2  (cytosol)

2. Glycolate dehydrogenase (NAD), EC 1.1.1.79
   Glyoxylate + H+ + NADH → Glycolate + NAD+  (cytosol)
   Genes: WP_089880952.1 or WP_089883085.1 or WP_089884291.1

3. Glycolate dehydrogenase (NADP), EC 1.1.1.79
   Glyoxylate + H+ + NADPH → Glycolate + NADP+  (cytosol)
   Genes: WP_089880952.1 or WP_089883085.1

Genes: WP_089880952.1, WP_089883085.1, WP_089884291.1